Path2Models BMID000000141885: Tropane, piperidine and pyridine alkaloid biosynthesis
Organism: Marinomonas sp. (strain MWYL1)
4 reactions and 5 genes.
The model assigns no subsystems; reactions are grouped by the KEGG pathway of their KEGG reaction, so a group may be only a fragment of its pathway. Arrows are two-way because the pipeline did not curate directions.

- 2-oxoglutarate + L-phenylalanine <-> keto-phenylpyruvate + L-glutamate in the intracellular. L-Phenylalanine:2-oxoglutarate aminotransferase (EC 2.6.1.1, 2.6.1.24, 2.6.1.42, 2.6.1.5, 2.6.1.57, 2.6.1.58, 2.6.1.60, 2.6.1.7, 2.6.1.9), encoded by Mmwyl1_1133 or Mmwyl1_3552 or Mmwyl1_4445 or MetaCyc_GHKD_3621_MONOMER or MetaCyc_GHKD_4556_MONOMER.
- pyruvate + L-phenylalanine <-> keto-phenylpyruvate + L-alanine zwitterion in the intracellular. L-phenylalanine:pyruvate aminotransferase (EC 2.6.1.58), encoded by Mmwyl1_1133 or Mmwyl1_3552 or Mmwyl1_4445.
- H(+) + H2O + L-1-piperideine-6-carboxylate <-> allysine zwitterion in the intracellular. (S)-2-Amino-6-oxohexanoate hydro-lyase (spontaneous) (EC 1.4.1.18), no gene assigned.
- H2O + L-lysinium(1+) + NAD(+) <-> H(+) + NADH(2-) + NH4(+) + allysine zwitterion in the intracellular. L-Lysine:NAD+ 6-oxidoreductase (deaminating) (EC 1.4.1.18), no gene assigned.